Lipoprotein biosynthesis (signal peptide cleavage) in Kangiella sediminilitoris

Class: Protein modification. Proteins placed by automatic annotation (unreviewed entries).

Other members. Genes: lspA (KS2013_1387, A0A1B3BBD7)
